EMBL GEMs Cyclobacterium halophilum IBRC M 10761: genome-scale metabolic model of Cyclobacterium halophilum IBRC M 10761
Built automatically with CarveMe from the RefSeq genome (Machado et al. 2018, PMID 30192979).

The model has 1474 reactions, 1059 metabolites and 682 genes. Metabolites by compartment: cytosol 763, periplasm 165, extracellular space 131.
The model file names no subsystems; reactions are grouped by the subsystem or pathway that their identifiers have in BiGG, VMH, KEGG or MetaCyc, so a group may be only a fragment of its pathway.

Subsystems (reactions, genes):
- Exchange and demand reactions: 128, 0
- Cell Envelope Biosynthesis: 119, 37
- Glycerophospholipid metabolism: 108, 14
- Cofactor and Prosthetic Group Biosynthesis: 97, 89
- Nucleotide Salvage Pathway: 92, 45
- Transport, Inner Membrane: 91, 37
- Alternate Carbon Metabolism: 85, 72
- Transport, Outer Membrane Porin: 58, 5
- Transport: 47, 36
- Transport, extracellular: 35, 31
- Membrane Lipid Metabolism: 34, 13
- Murein Recycling: 30, 17
- Inorganic Ion Transport and Metabolism: 29, 12
- Arginine and proline metabolism: 26, 26
- Purine and Pyrimidine Biosynthesis: 23, 23
- Tyrosine, Tryptophan, and Phenylalanine Metabolism: 20, 26
- Methionine Metabolism: 19, 14
- Lipopolysaccharide Biosynthesis / Recycling: 19, 13
- Transport, Outer Membrane: 18, 8
- Glycolysis / Gluconeogenesis: 18, 28
- Valine, leucine, and isoleucine metabolism: 17, 17
- Lysine metabolism: 16, 7
- Reactions with no subsystem: 16, 13
- Oxidative Phosphorylation: 15, 20
- Amino acids and related molecules: 14, 9
- Folate Metabolism: 13, 10
- Murein Biosynthesis: 12, 6
- Cysteine Metabolism: 12, 19
- Threonine and Lysine Metabolism: 12, 17
- Citric Acid Cycle: 11, 16
- Histidine metabolism: 11, 11
- Pentose phosphate pathway: 11, 13
- Nitrogen metabolism: 8, 7
- Lipids: 7, 5
- Glycine and Serine Metabolism: 7, 8
- 4 hydroxyphenylacetate catabolism: 6, 5
- PHAs Metabolism: 6, 1
- Aromatic Compound degradation: 6, 2
- Alanine and Aspartate Metabolism: 6, 12
- Glutamate metabolism: 6, 8
- Anaplerotic Reactions: 6, 7
- NAD Metabolism: 6, 5
- Aromatic Compounds Degradation, B Ketoadipate pathway: 5, 2
- Sulfur metabolism: 5, 5
- Valine, leucine and isoleucine degradation: 5, 3
- Central Metabolism: 5, 9
- Lysine biosynthesis: 4, 3
- Amino Acid Metabolism: 4, 4
- Carbohydrates and related molecules: 4, 3
- Methylglyoxal Metabolism: 4, 4
- Pyrimidine metabolism: 4, 3
- Fatty Acid Metabolism: 4, 1
- Glycolysis: 3, 3
- Tyrosine metabolism: 3, 2
- Riboflavin metabolism: 3, 3
- Vitamins and Cofactor Biosynthesis: 3, 3
- Pyruvate metabolism: 3, 3
- Nucleotides and nucleic acids: 3, 1
- Nucleotide Metabolism: 3, 3
- Other Amino Acid Metabolism: 3, 4
- Galactose metabolism: 3, 0
- Glyoxylate and dicarboxylate metabolism: 3, 4
- Glycine, serine, alanine, and threonine metabolism: 3, 2
- Glyoxylate Metabolism: 3, 2
- Nucleotides: 2, 3
- TCA cycle: 2, 4
- Glycerolipid metabolism: 2, 4
- Redox Metabolism: 2, 3
- Glycine, serine and threonine metabolism: 2, 2
- Alternate Carbon and Nitrogen source, Amines and Polyamines Metabolism: 2, 3
- Butanoate metabolism: 2, 3
- Purine metabolism: 2, 1
- Folate biosynthesis: 2, 3
- Glucan Metabolism: 2, 2
- Glutathione metabolism: 2, 1
- Fatty acid synthesis: 2, 2
- Fructose and mannose metabolism: 2, 2
- Biomass and maintenance functions: 2, 3
- Gluconeogenesis: 2, 1
- Respiration: 2, 1
- Pentose and glucuronate interconversions: 2, 2
- Xylan Metabolism: 2, 2
- 1 2 Propanediol Catabolism: 1, 0
- Ubiquinone and other terpenoid-quinone biosynthesis: 1, 1
- Urea cycle and metabolism of amino groups: 1, 1
- Fatty Acid Degradation: 1, 1
- Propanoate metabolism: 1, 1
- IMP Biosynthesis: 1, 2
- Stickland Reaction: 1, 1
- Phenylalanine, tyrosine and tryptophan biosynthesis: 1, 2
- Urea cycle/amino group metabolism: 1, 1
- Starch and sucrose metabolism: 1, 1
- Transport, ABC system: 1, 0
- UTP/CTP de novo Synthesis: 1, 1
- Tetrahydrobiopterin: 1, 0
- Methane metabolism: 1, 2
- Energy Metabolism: 1, 0
- One carbon pool by folate: 1, 2
- Membrane Metabolism: 1, 0
- Putative Transporters: 1, 0
- Calvin cycle/Pentose phosphate pathway: 1, 0
- Citrate cycle (TCA cycle): 1, 1
- Fatty acid elongation: 1, 2
- Channel-type facilitator: 1, 6
- Respiratory chain: 1, 1
- Laminarine Metabolism: 1, 1
- Terpenoid backbone biosynthesis: 1, 1
- Nicotinate and nicotinamide metabolism: 1, 1
- Other: 1, 0
- Nitrite metabolism: 1, 1
- Homogentisate Pathway: 1, 1
- Vitamin B6 metabolism: 1, 2
- Pyridoxine Metabolism: 1, 1
- Alternate Carbon source: 1, 0
- Secondary transporters: 1, 0
- Glycogen and sucrose metabolism: 1, 1
- Oxidoreduction of electron transfer metabolites: 1, 1
- SUCC transport: 1, 1
- Cofactor and Prosthetic Group Metabolism: 1, 2
- Tryptophan metabolism: 1, 1

Biomass reaction Biomass reaction: 0.000215957 10-Formyltetrahydrofolate + 0.497466 L-Alanine + 0.000215957 S-Adenosyl-L-methionine + 0.286451 L-Arginine + 0.233442 L-Asparagine + 0.233442 L-Aspartate + 52.4155 ATP + 0.00504062 Calcium + 0.00504062 Chloride + 0.000557809 Coenzyme A + 9.68419e-05 Co2+ + 0.129292 CTP + 0.000686609 Cu2+ + 0.0886878 L-Cysteine + 0.0253397 DATP + 0.0261638 DCTP + 0.0261638 DGTP + 0.0253397 DTTP + 0.000215957 Flavin adenine dinucleotide oxidized + 0.00650293 Fe2+ + 0.00756142 Fe3+ + 0.254849 L-Glutamine + 0.254849 L-Glutamate + 0.59329 Glycine + 0.208303 GTP + 47.0666 H2O + 0.0917461 L-Histidine + 0.281354 L-Isoleucine + 0.189029 Potassium + 0.436303 L-Leucine + 0.332324 L-Lysine + 0.148832 L-Methionine + 0.00840103 Magnesium + 0.000215957 5,10-Methylenetetrahydrofolate + 0.000669178 Mn2+ + 9.68419e-05 Menaquinol 8 + 0.00177318 Nicotinamide adenine dinucleotide + 0.000432883 Nicotinamide adenine dinucleotide phosphate + 0.179414 L-Phenylalanine + 0.214074 L-Proline + 0.000215957 Pyridoxal 5'-phosphate + 0.000215957 Riboflavin + 0.208977 L-Serine + 0.004201 Sulfate + 0.000215957 5,6,7,8-Tetrahydrofolate + 0.000215957 Thiamine diphosphate + 0.245675 L-Threonine + 0.0550478 L-Tryptophan + 0.133541 L-Tyrosine + 0.0968419 Undecaprenyl-diphospho-N-acetylmuramoyl-(N-acetylglucosamine)-L-ala-D-glu-meso-2,6-diaminopimeloyl-D-ala-D-ala + 0.139553 UTP + 0.409798 L-Valine + 0.000330231 Zinc => 52.2462 ADP + 52.2462 H+ + 52.242 Phosphate + 0.749462 Diphosphate